Phenylacetate degradation in Parasedimentitalea huanghaiensis

Class: Aromatic compound metabolism. Proteins placed by automatic annotation (unreviewed entries).

Member: phenylacetate--CoA ligase (EC 6.2.1.30). Genes: paaF (GO984_15565, A0A6L6WIS8)
  2-phenylacetate + ATP + CoA = phenylacetyl-CoA + AMP + diphosphate [RHEA:20956]
